Organism: Polyangium aurulentum SDU3-1, genome GCF_005144635.2 (Myxococcota); 9 of 12 orthologous groups of one pathway present.

- MenF, Isochorismate synthase (COG1169; EC 5.4.4.2): E8A73_RS22890 (WP_136919901.1, 418 aa), E8A73_RS39900 (WP_136922700.1, 467 aa)
  chorismate = isochorismate
- MenD, 2-succinyl-5-enolpyruvyl-6-hydroxy-3-cyclohexene-1-carboxylate synthase (COG1165; EC 2.2.1.9): E8A73_RS39895 (WP_136922699.1, 608 aa)
  isochorismate + 2-oxoglutarate + H(+) = 5-enolpyruvoyl-6-hydroxy-2-succinyl-cyclohex-3-ene-1-carboxylate + CO2
- MenH, 2-succinyl-6-hydroxy-2,4-cyclohexadiene-1-carboxylate synthase (COG0596; EC 4.2.99.20): E8A73_RS00355 (WP_169508737.1, 265 aa), E8A73_RS00685 (WP_136926131.1, 238 aa), E8A73_RS01150 (WP_136926606.1, 293 aa), E8A73_RS01955 (WP_136925976.1, 287 aa), E8A73_RS02350 (WP_235880397.1, 337 aa), E8A73_RS02645 (WP_136926398.1, 261 aa), E8A73_RS03105 (WP_136921168.1, 488 aa), E8A73_RS03890 (WP_136921030.1, 255 aa), E8A73_RS04125 (WP_206080730.1, 357 aa), E8A73_RS04140 (WP_206080728.1, 263 aa), E8A73_RS04655 (WP_136920892.1, 266 aa), E8A73_RS04920 (WP_136921242.1, 271 aa), E8A73_RS05230 (WP_136920797.1, 275 aa), E8A73_RS05525 (WP_136920745.1, 285 aa), E8A73_RS05555 (WP_136926788.1, 275 aa), E8A73_RS06755 (WP_248913887.1, 318 aa), E8A73_RS08670 (WP_169508466.1, 291 aa), E8A73_RS08685 (WP_235880170.1, 343 aa), E8A73_RS09315 (WP_136923811.1, 260 aa), E8A73_RS09910 (WP_136923700.1, 317 aa), E8A73_RS11710 (WP_235880347.1, 264 aa), E8A73_RS12540 (WP_136925417.1, 285 aa), E8A73_RS14565 (WP_235879951.1, 279 aa), E8A73_RS14625 (WP_136921524.1, 334 aa), E8A73_RS17130 (WP_136920435.1, 298 aa), E8A73_RS19995 (WP_136919376.1, 253 aa), E8A73_RS20430 (WP_136919454.1, 319 aa), E8A73_RS20660 (WP_136919492.1, 291 aa), E8A73_RS20850 (WP_136919526.1, 322 aa), E8A73_RS21635 (WP_169507880.1, 268 aa), E8A73_RS23920 (WP_235880110.1, 505 aa), E8A73_RS24305 (WP_136923158.1, 377 aa), E8A73_RS24515 (WP_136923119.1, 357 aa), E8A73_RS25255 (WP_169508487.1, 462 aa), E8A73_RS25915 (WP_136924157.1, 328 aa), E8A73_RS26325 (WP_136924230.1, 300 aa), E8A73_RS27035 (WP_136925794.1, 291 aa), E8A73_RS27070 (WP_136925788.1, 296 aa), E8A73_RS30030 (WP_136917959.1, 273 aa), E8A73_RS30340 (WP_136918011.1, 294 aa), E8A73_RS31320 (WP_169507678.1, 324 aa), E8A73_RS34980 (WP_136918843.1, 286 aa), E8A73_RS36205 (WP_136919060.1, 291 aa), E8A73_RS36275 (WP_136919073.1, 260 aa), E8A73_RS37700 (WP_136926684.1, 285 aa), E8A73_RS46925 (WP_136922485.1, 265 aa), E8A73_RS47525 (WP_136922379.1, 321 aa)
  5-enolpyruvoyl-6-hydroxy-2-succinyl-cyclohex-3-ene-1-carboxylate = (1R,6R)-6-hydroxy-2-succinyl-cyclohexa-2,4-diene-1-carboxylate + pyruvate
- MenE/FadK, O-succinylbenzoic acid-CoA ligase (COG0318; EC 6.2.1.26): E8A73_RS00185 (WP_136922190.1, 551 aa), E8A73_RS01395 (WP_136926204.1, 586 aa), E8A73_RS06620 (WP_136923399.1, 566 aa), E8A73_RS07265 (WP_136923513.1, 547 aa), E8A73_RS09145 (WP_136923843.1, 1460 aa), E8A73_RS14495 (WP_136921501.1, 506 aa), E8A73_RS15850 (WP_136920662.1, 600 aa), E8A73_RS17690 (WP_136920339.1, 490 aa), E8A73_RS17775 (WP_136920323.1, 511 aa), E8A73_RS17785 (WP_136920321.1, 510 aa), E8A73_RS24275 (WP_136923164.1, 614 aa), E8A73_RS34135 (WP_169507740.1, 559 aa), E8A73_RS39875 (WP_136922696.1, 480 aa), E8A73_RS45525 (WP_136921827.1, 547 aa), E8A73_RS46550 (WP_136922551.1, 547 aa)
  2-succinylbenzoate + ATP + CoA = 2-succinylbenzoyl-CoA + AMP + diphosphate
- MenB, 1,4-dihydroxy-2-naphthoyl-CoA synthase (COG0447; EC 4.1.3.36): E8A73_RS39890 (WP_136922698.1, 274 aa)
  2-succinylbenzoyl-CoA + H(+) = 1,4-dihydroxy-2-naphthoyl-CoA + H2O
- FadM, 1,4-dihydroxy-2-naphthoyl-CoA hydrolase (COG0824; EC 3.1.2.28): E8A73_RS09625 (WP_136923755.1, 143 aa), E8A73_RS13715 (WP_136921364.1, 146 aa), E8A73_RS29170 (WP_136917802.1, 147 aa), E8A73_RS39070 (WP_136926521.1, 152 aa), E8A73_RS39870 (WP_136922695.1, 159 aa)
  1,4-dihydroxy-2-naphthoyl-CoA + H2O = 1,4-dihydroxy-2-naphthoate + CoA + H(+)
- MenA, 1,4-dihydroxy-2-naphthoate polyprenyltransferase (COG1575; EC 2.5.1.74): E8A73_RS39885 (WP_275976823.1, 309 aa)
  an all-trans-polyprenyl diphosphate + 1,4-dihydroxy-2-naphthoate + H(+) = a 2-demethylmenaquinol + CO2 + diphosphate
- Add, 6-amino-6-deoxyfutalosine deaminase (COG1816; EC 3.5.4.40): E8A73_RS06985 (WP_275976869.1, 428 aa)
  6-amino-6-deoxyfutalosine + H2O + H(+) = futalosine + NH4(+)
- MtnN, Futalosine hydrolase (COG0775; EC 3.2.2.26): E8A73_RS15330 (WP_169508130.1, 489 aa), E8A73_RS37380 (WP_136924834.1, 607 aa), E8A73_RS37620 (WP_136924791.1, 1026 aa), E8A73_RS38685 (WP_136925887.1, 1283 aa)
  futalosine + H2O = dehypoxanthine futalosine + hypoxanthine
Not found in this genome: MenC (COG1441), MqnA (COG1427), MqnD (COG2107)

Pathway or system: Menaquinone biosynthesis.
